Tricarboxylic acid cycle in Actinocrinis puniceicyclus

Class: Carbohydrate metabolism. Proteins placed by automatic annotation (unreviewed entries).

Sub-pathway: (S)-malate from fumarate
Step 1 of 1: fumarate hydratase (EC 4.2.1.2). Genes: fumC (KGA66_07640, A0A8J7WNY1)
  (S)-malate = fumarate + H2O [RHEA:12460]

Sub-pathway: isocitrate from oxaloacetate
Step 1 of 2: citrate synthase (unknown stereospecificity) (EC 2.3.3.16); citrate (Si)-synthase (EC 2.3.3.1). Genes: KGA66_14485 (A0A8J7WRY6)
  oxaloacetate + acetyl-CoA + H2O = citrate + CoA + H(+) [RHEA:16845]
Step 2 of 2: aconitate hydratase (EC 4.2.1.3). Genes: acnA (KGA66_08465, A0A8J7WNH3), KGA66_24710 (A0A8J7WUY0)
  citrate = D-threo-isocitrate [RHEA:10336]

Sub-pathway: succinyl-CoA from 2-oxoglutarate (dehydrogenase route)
Step 1 of 1: dihydrolipoyllysine-residue succinyltransferase (EC 2.3.1.61); oxoglutarate dehydrogenase (succinyl-transferring) (EC 1.2.4.2). Genes: KGA66_14700 (A0A8J7WQU6)
  N(6)-[(R)-dihydrolipoyl]-L-lysyl-[protein] + succinyl-CoA = N(6)-[(R)-S(8)-succinyldihydrolipoyl]-L-lysyl-[protein] + CoA [RHEA:15213]
  N(6)-[(R)-lipoyl]-L-lysyl-[protein] + 2-oxoglutarate + H(+) = N(6)-[(R)-S(8)-succinyldihydrolipoyl]-L-lysyl-[protein] + CO2 [RHEA:12188]

Sub-pathway: succinate from succinyl-CoA (ligase route)
Step 1 of 1: succinate--CoA ligase (ADP-forming) (EC 6.2.1.5); succinate--CoA ligase (GDP-forming) (EC 6.2.1.4). Genes: sucC (KGA66_01595, A0A8J7WGH5), sucD (KGA66_01600, A0A8J7WL00)
  succinate + ATP + CoA = succinyl-CoA + ADP + phosphate [RHEA:17661]
  GTP + succinate + CoA = succinyl-CoA + GDP + phosphate [RHEA:22120]

Not placed at a step:
Other members. Genes: KGA66_05640 (A0A8J7WMG5), KGA66_10620 (A0A8J8BCV6)
